Glyoxylate cycle in Microbacterium terrae

Class: Carbohydrate metabolism. Proteins placed by automatic annotation (unreviewed entries).

Sub-pathway: (S)-malate from isocitrate
Step 2 of 2: malate synthase (EC 2.3.3.9). Genes: aceB (RS81_03387, A0A0M2H0T7)
  glyoxylate + acetyl-CoA + H2O = (S)-malate + CoA + H(+) [RHEA:18181]
